Fatty acid activation in Bryobacter aggregatus MPL3
Subsystem of EMBL GEMs Bryobacter aggregatus MPL3, a genome-scale metabolic model of Bryobacter aggregatus MPL3. It holds 3 reactions and 2 genes.
The model file names no subsystems; reactions are grouped by the subsystem or pathway that their identifiers have in BiGG, VMH, KEGG or MetaCyc, so a group may be only a fragment of its pathway.

1. Fatty acid  CoA ligase  hexadecanoate, EC 6.2.1.3
   ATP + Coenzyme A + Hexadecanoate (n-C16:0) → AMP + Palmitoyl-CoA (n-C16:0CoA) + Diphosphate  (cytosol)
   Genes: WP_031497587.1 or WP_051669502.1

2. Fatty acid  CoA ligase  hexadecenoate
   ATP + Coenzyme A + Hexadecenoate (n-C16:1) → AMP + Hexadecenoyl-CoA (n-C16:1CoA) + Diphosphate  (cytosol)
   Genes: WP_051669502.1

3. Fatty acid  CoA ligase  octadecenoate
   ATP + Coenzyme A + Octadecenoate (n-C18:1) → AMP + Octadecenoyl-CoA (n-C18:1CoA) + Diphosphate  (cytosol)
   Genes: WP_051669502.1